Organism: Capronia coronata CBS 617.96. Proteins placed by automatic annotation (unreviewed entries).

Member: adenylyl-sulfate kinase (EC 2.7.1.25); sulfate adenylyltransferase (EC 2.7.7.4). Genes: MET3 (A1O1_08080, W9XN99)
  adenosine 5'-phosphosulfate + ATP = 3'-phosphoadenylyl sulfate + ADP + H(+) [RHEA:24152]
  sulfate + ATP + H(+) = adenosine 5'-phosphosulfate + diphosphate [RHEA:18133]

Pathway: sulfate assimilation (sulfur metabolism) in Capronia coronata CBS 617.96.
